# Protein biosynthesis > organelle machinery > translation elongation

Organism: Quercus lobata
Source: MapMan bin assignment (PLAZA 5.0)

Protein biosynthesis > organelle machinery > translation elongation > elongation factor (EF-Tu) (3):
- LOC115971402 (GTP binding Elongation factor Tu family protein)
- LOC115994304 (elongation factor Tu, mitochondrial-like)
- RABE1B (RAB GTPase homolog E1B)

Protein biosynthesis > organelle machinery > translation elongation > elongation factor (EF-Ts) (3):
EMB2726, LOC115975746, LOC115975750

Protein biosynthesis > organelle machinery > translation elongation > elongation factor (EF-G) (3):
QL04p035341, QL04p035353, QL12p014161

Protein biosynthesis > organelle machinery > translation elongation > elongation factor (EF-P) (3):
QL04p006930 QL01p009000 LOC115953378

Identifier: 17.7.4
Parent bin: Protein biosynthesis > organelle machinery
Child terms with annotated genes: Protein biosynthesis > organelle machinery > translation elongation > elongation factor (EF-Tu) (3); Protein biosynthesis > organelle machinery > translation elongation > elongation factor (EF-Ts) (3); Protein biosynthesis > organelle machinery > translation elongation > elongation factor (EF-G) (3); Protein biosynthesis > organelle machinery > translation elongation > elongation factor (EF-P) (3)
